Cell cycle organisation > organelle division > plastid division > peptidoglycan system > UDP-N-acetylmuramic acid pentapeptide formation > enzyme MurC
Olea europaea, MapMan bin assignment (PLAZA 5.0)

Identifier: 13.6.1.8.2.1
Parent bin: Cell cycle organisation > organelle division > plastid division > peptidoglycan system > UDP-N-acetylmuramic acid pentapeptide formation

Genes assigned to this bin (2):
- Oeu027874.1
- Oeu063688.1
